A KEGG organism pathway
Organism: Castor canadensis (American beaver) (Eukaryotes > Animals > Mammals > Rodents)
Genes are placed on KEGG's reference pathway by orthology. The organism may not use every step.

Interactions and regulation (reference wiring, genes placed by orthology):
Key: -> activation, -| inhibition, => induced expression, =| repressed expression, --- binding, -+- dissociation, ..> indirect effect, -/- lost interaction, ... state change.
Gsk3b -/- Ctnnb1
Ctnnb1 -> Tcf7 group (Tcf7, Tcf7l1, Tcf7l2, Lef1)
Tcf7 group => Birc5; Myc; Ccnd1
Kras -> Pik3cd group (Pik3cd, Pik3ca, Pik3r3, Pik3r1, 109682554 [PIK3R1_2_3]); Braf group (Braf, Raf1, Araf, 109682021 [BRAF]); Ralgds group (Ralgds, 109677013 [RALGDS], 109677869 [RALGDS], 109678448 [RALGDS], 109683009 [RALGDS], 109690895 [RALGDS], 109699717 [RALGDS], 109701306 [RALGDS], 109701840 [RALGDS])
Pik3cd group -> Akt3/Akt2/Akt1
Akt3/Akt2/Akt1 phosphorylates Gsk3b, Bad and Casp9
Braf group phosphorylates Map2k1/Map2k2
Map2k1/Map2k2 phosphorylates Mapk3/Mapk1
Mapk3/Mapk1 phosphorylates Jun, Fos and Myc
Myc => Ccnd1
Fos => Ccnd1
Jun => Ccnd1
Ralgds group -> Rala/Ralb
Rala/Ralb -> Rac1 group (Rac1, Rac2, Rac3, Rhoa, 109690388 [RHOA])
Rac1 group -> Mapk9/Mapk8/Mapk10
the complex of Tgfbr1 + Tgfbr2 -/- Smad2/Smad3
Smad2/Smad3 --- Smad4
Casp3/109678444 [CASP3] -> Dcc
Dcc -/- the complex of Casp9 + Appl1/109681669 [APPL1]
the complex of Casp9 + Appl1/109681669 [APPL1] -/- Casp3/109678444 [CASP3]
Bax -| Bcl2
Egf -> Egfr
Egfr -> Grb2
Egfr -> Pik3cd group (indirect effect)
Grb2 -> Sos1/Sos2
Sos1/Sos2 -> Hras/Kras/Nras
Hras/Kras/Nras -> Braf group
Braf group -> Map2k1/Map2k2 (phosphorylation)
Map2k1/Map2k2 -> Mapk3/Mapk1 (phosphorylation)
Pik3cd group -> Phosphatidylinositol-3,4,5-trisphosphate
Phosphatidylinositol-3,4,5-trisphosphate -> Akt3/Akt2/Akt1
Akt3/Akt2/Akt1 -> Mtor
Mtor -> Rps6kb1/Rps6kb2
Pmaip1 -| Bcl2
Bcl2l11 -| Bcl2
Bad -| Bcl2
Bbc3 -| Bcl2
Tp53 -/- Cdkn1a; Gadd45b/Gadd45g/Gadd45a; Bax; Bak1; Ddb2; Polk
Tgfa -> Egfr
Ereg -> Egfr
Areg -> Egfr

Genes:
Tp53 (109674834): cellular tumor antigen p53 isoform X1 [K04451]
109677013: ral guanine nucleotide dissociation stimulator [K08732]
Dcc (109677269): netrin receptor DCC [K06765]
109677869: ral guanine nucleotide dissociation stimulator [K08732]
109678444: caspase-3 [K02187; EC 3.4.22.56]
109678448: ral guanine nucleotide dissociation stimulator [K08732]
Casp3 (109678454): caspase-3-like [K02187; EC 3.4.22.56]
109679656: cytochrome c [K08738]
Areg (109681114): amphiregulin [K09782]
Ereg (109681117): proepiregulin [K09784]
Axin2 (109681311): axin-2 [K04385]
Tgfbr2 (109681522): TGF-beta receptor type-2 [K04388; EC 2.7.11.30]
Grb2 (109681589): growth factor receptor-bound protein 2 isoform X1 [K04364]
Appl1 (109681666): DCC-interacting protein 13-alpha-like [K08733]
109681669: DCC-interacting protein 13-alpha [K08733]
Pik3cd (109681900): phosphatidylinositol 4,5-bisphosphate 3-kinase catalytic subunit delta isoform isoform X1 [K00922; EC 2.7.1.153]
109682021: serine\/threonine-protein kinase B-raf isoform X1 [K04365; EC 2.7.11.1]
Pik3r3 (109682432): phosphatidylinositol 3-kinase regulatory subunit gamma [K02649]
109682554: phosphatidylinositol 3-kinase regulatory subunit beta [K02649]
Bax (109682703): apoptosis regulator BAX [K02159]
109683009: ral guanine nucleotide dissociation stimulator [K08732]
Birc5 (109683144): baculoviral IAP repeat-containing protein 5 [K08731]
Mapk3 (109683259): mitogen-activated protein kinase 3 [K04371; EC 2.7.11.24]
Bad (109683261): bcl2-associated agonist of cell death [K02158]
Mapk1 (109684381): mitogen-activated protein kinase 1 isoform X1 [K04371; EC 2.7.11.24]
Rps6kb1 (109685124): ribosomal protein S6 kinase beta-1 isoform X1 [K04688; EC 2.7.11.1]
Sos1 (109685242): son of sevenless homolog 1 [K03099]
Gsk3b (109685333): glycogen synthase kinase-3 beta [K03083; EC 2.7.11.26]
Tgfb1 (109685632): transforming growth factor beta-1 [K13375]
Tgfb3 (109686152): transforming growth factor beta-3 [K13377]
Tcf7l1 (109686184): transcription factor 7-like 1 isoform X1 [K04490]
Akt3 (109686235): RAC-gamma serine/threonine-protein kinase [K04456; EC 2.7.11.1]
Sos2 (109686538): son of sevenless [K03099]
Bak1 (109686692): bcl-2 homologous antagonist/killer [K14021]
Mapk9 (109686728): mitogen-activated protein kinase 9 isoform X1 [K04440; EC 2.7.11.24]
Mapk8 (109686738): mitogen-activated protein kinase 8 isoform X1 [K04440; EC 2.7.11.24]
Smad4 (109687032): mothers against decapentaplegic homolog 4 isoform X1 [K04501]
Kras (109687060): GTPase KRas [K07827]
Map2k2 (109687808): dual specificity mitogen-activated protein kinase kinase 2 isoform X1 [K04369; EC 2.7.12.2]
Map2k1 (109687824): dual specificity mitogen-activated protein kinase kinase 1 isoform X1 [K04368; EC 2.7.12.2]
Msh3 (109688113): DNA mismatch repair protein Msh3 [K08736]
Akt2 (109688536): RAC-beta serine/threonine-protein kinase isoform X1 [K04456; EC 2.7.11.1]
Tcf7l2 (109688561): transcription factor 7-like 2 isoform X1 [K04491]
Rps6kb2 (109688624): ribosomal protein S6 kinase beta-2 [K04688; EC 2.7.11.1]
Lef1 (109688935): lymphoid enhancer-binding factor 1 [K04492]
Tcf7 (109689465): transcription factor 7 isoform X1 [K02620]
Mtor (109689656): serine/threonine-protein kinase mTOR [K07203; EC 2.7.11.1]
Pik3ca (109689664): phosphatidylinositol 4,5-bisphosphate 3-kinase catalytic subunit alpha isoform isoform X1 [K00922; EC 2.7.1.153]
Ctnnb1 (109689873): catenin beta-1 [K02105]
Mlh1 (109689885): DNA mismatch repair protein Mlh1 [K08734]
109690388: transforming protein RhoA-like isoform X1 [K04513]
109690717: cytochrome c [K08738]
109690895: ral guanine nucleotide dissociation stimulator [K08732]
Ralgds (109690997): ral guanine nucleotide dissociation stimulator isoform X1 [K08732]
Apc2 (109691007): LOW QUALITY PROTEIN: adenomatous polyposis coli protein 2 [K02085]
Gadd45b (109691045): growth arrest and DNA damage-inducible protein GADD45 beta [K04402]
Tgfbr1 (109691424): TGF-beta receptor type-1 [K04674; EC 2.7.11.30]
Msh6 (109691597): DNA mismatch repair protein Msh6 [K08737]
Msh2 (109691600): LOW QUALITY PROTEIN: DNA mismatch repair protein Msh2 [K08735]
Akt1 (109691810): RAC-alpha serine/threonine-protein kinase isoform X1 [K04456; EC 2.7.11.1]
Casp9 (109692548): caspase-9 isoform X1 [K04399; EC 3.4.22.62]
Rac1 (109692922): ras-related C3 botulinum toxin substrate 1 [K04392]
Egfr (109693753): epidermal growth factor receptor isoform X1 [K04361; EC 2.7.10.1]
Bcl2 (109693757): apoptosis regulator Bcl-2 [K02161]
Fos (109694000): proto-oncogene c-Fos [K04379]
Pik3r1 (109694666): phosphatidylinositol 3-kinase regulatory subunit alpha isoform X1 [K02649]
Axin1 (109694685): axin-1 isoform X1 [K02157]
Raf1 (109694940): RAF proto-oncogene serine/threonine-protein kinase isoform X1 [K04366; EC 2.7.11.1]
Nras (109696062): GTPase NRas [K07828]
Ddb2 (109696190): DNA damage-binding protein 2 isoform X1 [K10140]
Ccnd1 (109696351): G1/S-specific cyclin-D1 [K04503]
Cdkn1a (109696503): cyclin-dependent kinase inhibitor 1 [K06625]
Gadd45g (109696612): growth arrest and DNA damage-inducible protein GADD45 gamma isoform X1 [K04402]
Araf (109696670): serine/threonine-protein kinase A-Raf [K08845; EC 2.7.11.1]
Cycs (109697493): cytochrome c [K08738]
Bbc3 (109697533): bcl-2-binding component 3 isoform X1 [K10132]
Rhoa (109697844): transforming protein RhoA [K04513]
Hras (109698042): GTPase HRas isoform X1 [K02833]
Rac2 (109698248): ras-related C3 botulinum toxin substrate 2 isoform X1 [K07860]
Gadd45a (109698312): growth arrest and DNA damage-inducible protein GADD45 alpha [K04402]
Tgfb2 (109698650): transforming growth factor beta-2 isoform X1 [K13376]
Braf (109698982): LOW QUALITY PROTEIN: serine\/threonine-protein kinase B-raf-like [K04365; EC 2.7.11.1]
Bcl2l11 (109699272): bcl-2-like protein 11 isoform X1 [K16341]
Apc (109699342): adenomatous polyposis coli protein isoform X1 [K02085]
109699717: ral guanine nucleotide dissociation stimulator [K08732]
Polk (109699936): LOW QUALITY PROTEIN: DNA polymerase kappa-like [K03511; EC 2.7.7.7]
Myc (109699943): myc proto-oncogene protein [K04377]
Ralb (109699956): ras-related protein Ral-B [K07835]
Smad2 (109700302): mothers against decapentaplegic homolog 2 [K04500]
Jun (109700777): transcription factor AP-1 [K04448]
Egf (109700925): LOW QUALITY PROTEIN: pro-epidermal growth factor [K04357]
Pmaip1 (109701119): phorbol-12-myristate-13-acetate-induced protein 1 [K10131]
109701306: ral guanine nucleotide dissociation stimulator [K08732]
Rala (109701457): ras-related protein Ral-A [K07834]
Tgfa (109701504): protransforming growth factor alpha [K08774]
Smad3 (109701514): mothers against decapentaplegic homolog 3 isoform X1 [K23605]
109701840: ral guanine nucleotide dissociation stimulator [K08732]
Rac3 (109702872): ras-related C3 botulinum toxin substrate 3 isoform X1 [K07861]
Mapk10 (109703004): mitogen-activated protein kinase 10-like [K04440; EC 2.7.11.24]

Compounds on the reference map, across all species:
Phosphatidylinositol-3,4,5-trisphosphate

The pathway described above: Colorectal cancer - Castor canadensis (American beaver)
KEGG pathway ccan05210
Class: Human Diseases > Cancer: specific types

Colorectal cancer (CRC) is the second largest cause of cancer-related deaths in Western countries. CRC arises from the colorectal epithelium as a result of the accumulation of genetic alterations in defined oncogenes and tumour suppressor genes (TSG). Two major mechanisms of genomic instability have been identified in sporadic CRC progression. The first, known as chromosomal instability (CIN), results from a series of genetic changes that involve the activation of oncogenes such as K-ras and inactivation of TSG such as p53, DCC/Smad4, and APC. The second, known as microsatellite instability (MSI), results from inactivation of the DNA mismatch repair genes MLH1 and/or MSH2 by hypermethylation of their promoter, and secondary mutation of genes with coding microsatellites, such as transforming growth factor receptor II (TGF-RII) and BAX. Hereditary syndromes have germline mutations in specific genes (mutation in the tumour suppressor gene APC on chromosome 5q in FAP, mutated DNA mismatch repair genes in HNPCC).

Diseases:
Colorectal cancer (H00020)

Related pathways:
MAPK signaling pathway; ErbB signaling pathway; Cell cycle; p53 signaling pathway; mTOR signaling pathway; PI3K-Akt signaling pathway; Apoptosis; Wnt signaling pathway; TGF-beta signaling pathway
